Organism: Secale cereale
Source: MapMan bin assignment (PLAZA 5.0)

Genes assigned to this bin (6):
GWHGASIY019729, GWHGASIY037171, GWHGASIY005741, GWHGASIY006451, GWHGASIY015193, GWHGASIY015192

MapMan bin: Cellular respiration > oxidative phosphorylation > cytochrome c oxidase complex > core components > component COX1
Identifier: 2.4.5.1.1
Parent bin: Cellular respiration > oxidative phosphorylation > cytochrome c oxidase complex > core components
